Organism: Bifidobacterium animalis subsp. lactis AD011. Proteins placed by automatic annotation (unreviewed entries).

Sub-pathway: dUMP from dCTP (dUTP route)
Step 2 of 2: dUTP diphosphatase (EC 3.6.1.23). Genes: dut (BLA_0957, B8DTB8)
  dUTP + H2O = dUMP + diphosphate + H(+) [RHEA:10248]

Pathway: dUMP biosynthesis (pyrimidine metabolism) in Bifidobacterium animalis subsp. lactis AD011.
